LPS lipid A biosynthesis in Moraxella cuniculi DSM 21768

Class: Bacterial outer membrane biogenesis. Proteins placed by automatic annotation (unreviewed entries).

Member: UDP-N-acetylglucosamine diphosphorylase (EC 2.7.7.23); glucosamine-1-phosphate N-acetyltransferase (EC 2.3.1.157). Genes: glmU (SAMN02745664_10440, A0A1N7ECM5)
  N-acetyl-alpha-D-glucosamine 1-phosphate + UTP + H(+) = UDP-N-acetyl-alpha-D-glucosamine + diphosphate [RHEA:13509]
  alpha-D-glucosamine 1-phosphate + acetyl-CoA = N-acetyl-alpha-D-glucosamine 1-phosphate + CoA + H(+) [RHEA:13725]
Member: UDP-3-O-(3-hydroxymyristoyl)glucosamine N-acyltransferase (EC 2.3.1.191). Genes: lpxD (SAMN02745664_101211, A0A1N7DEL8)
  a UDP-3-O-[(3R)-3-hydroxyacyl]-alpha-D-glucosamine + a (3R)-hydroxyacyl-[ACP] = a UDP-2-N,3-O-bis[(3R)-3-hydroxyacyl]-alpha-D-glucosamine + holo-[ACP] + H(+) [RHEA:53836]
Member: lipid-A-disaccharide synthase (EC 2.4.1.182). Genes: lpxB (SAMN02745664_10530, A0A1N7EH40)
  a lipid X + a UDP-2-N,3-O-bis[(3R)-3-hydroxyacyl]-alpha-D-glucosamine = a lipid A disaccharide + UDP + H(+) [RHEA:67828]
